# Carbohydrate metabolism > fermentation > acetic acid biosynthesis

Organism: Triticum aestivum
Source: MapMan bin assignment (PLAZA 5.0)

Carbohydrate metabolism > fermentation > acetic acid biosynthesis > pyruvate decarboxylase (PDC) (18):
LOC123043542, LOC123068866, LOC123048583, LOC123187361, LOC123042693, LOC123077383, TraesCS2A03G1275500, LOC123040507, LOC123051406, LOC123057942, LOC123085585, LOC123048584, LOC123092445, LOC123172219, LOC123097767, LOC123077387, LOC123060339, LOC123184629

Carbohydrate metabolism > fermentation > acetic acid biosynthesis > alcohol dehydrogenase (ADH) (15):
LOC123121343, LOC123091374, LOC123091378, LOC123046576, LOC123096346, LOC123086539, LOC123103576, LOC123091377, LOC123096345, LOC123182892, LOC123086540, LOC123086541, LOC123065983, LOC123111780, LOC123143478

Carbohydrate metabolism > fermentation > acetic acid biosynthesis > aldehyde dehydrogenase (ALDH2B) (4):
LOC123145386 LOC123150072 LOC123155636 LOC123169885

Identifier: 3.11.1
Parent bin: Carbohydrate metabolism > fermentation
Child terms with annotated genes: Carbohydrate metabolism > fermentation > acetic acid biosynthesis > pyruvate decarboxylase (PDC) (18); Carbohydrate metabolism > fermentation > acetic acid biosynthesis > alcohol dehydrogenase (ADH) (15); Carbohydrate metabolism > fermentation > acetic acid biosynthesis > aldehyde dehydrogenase (ALDH2B) (4)
